A KEGG organism pathway
Organism: Cohnella cholangitidis (Prokaryotes > Bacteria > Bacilli > Cohnella)
Genes are placed on KEGG's reference pathway by orthology. The organism may not use every step.
Only part of this genome's gene assignments is listed here.

## Genes
* pfkA (FPL14_23805): 6-phosphofructokinase [K00850; EC 2.7.1.11]
* ppk1 (FPL14_05665): polyphosphate kinase [K00937; EC 2.7.4.1]
* pnp (FPL14_02070): polyribonucleotide nucleotidyltransferase [K00962; EC 2.7.7.8]
* FPL14_16545: phosphopyruvate hydratase [K01689; EC 4.2.1.11]
* recQ (FPL14_21970): ATP-dependent DNA helicase RecQ [K03654; EC 5.6.2.4]
* hfq (FPL14_27910): host factor-I protein [K03666]
* dnaK (FPL14_03975): molecular chaperone DnaK [K04043]
* groL (FPL14_20345): chaperonin GroEL [K04077; EC 5.6.1.7]
* FPL14_23875: DEAD/DEAH box helicase [K05592; EC 5.6.2.7]
* rny (FPL14_01940): ribonucrease Y [K18682; EC 3.1.-.-]

This pathway is RNA degradation - Cohnella cholangitidis.
KEGG pathway cchl03018
Class: Genetic Information Processing > Folding, sorting and degradation
